ABC transporters - Limibacterium fermenti
KEGG pathway lfg02010
Organism: Limibacterium fermenti (Prokaryotes > Bacteria > Bacteroidota > Limibacterium)
Genes are placed on KEGG's reference pathway by orthology. The organism may not use every step.
Only part of this genome's gene assignments is listed here.
Class: Environmental Information Processing > Membrane transport

The ATP-binding cassette (ABC) transporters form one of the largest known protein families, and are widespread in bacteria, archaea, and eukaryotes. They couple ATP hydrolysis to active transport of a wide variety of substrates such as ions, sugars, lipids, sterols, peptides, proteins, and drugs. The structure of a prokaryotic ABC transporter usually consists of three components; typically two integral membrane proteins each having six transmembrane segments, two peripheral proteins that bind and hydrolyze ATP, and a periplasmic (or lipoprotein) substrate-binding protein. Many of the genes for the three components form operons as in fact observed in many bacterial and archaeal genomes. On the other hand, in a typical eukaryotic ABC transporter, the membrane spanning protein and the ATP-binding protein are fused, forming a multi-domain protein with the membrane-spanning domain (MSD) and the nucleotide-binding domain (NBD).

## Interactions and regulation (reference wiring, genes placed by orthology)
- Orthophosphate is linked to the complex of pstA + pstC + pstS (relation type not given).
- D-Methionine is linked to the complex of metI + metQ (relation type not given).

## Genes
- pstC (ABNK31_09365): phosphate transport system permease protein [K02037]
- pstA (ABNK31_09360): phosphate transport system permease protein [K02038]
- pstS (ABNK31_09370): phosphate transport system substrate-binding protein [K02040]
- metI (ABNK31_13110): D-methionine transport system permease protein [K02072]
- metQ (ABNK31_13080): D-methionine transport system substrate-binding protein [K02073]
- ABNK31_09645: ABC transporter ATP-binding protein [K14698; EC 7.-.-.-]
- ABNK31_01030: ATP-binding cassette domain-containing protein [K16012]
